A KEGG organism pathway
Organism: Oleiharenicola sp. Vm1 (Prokaryotes > Bacteria > Verrucomicrobiota > Oleiharenicola)
The steps and any description are KEGG's general ones. This genome's genes are matched to them by orthology.
Only part of this genome's gene assignments is listed here.

Reactions
* UDP-N-acetyl-alpha-D-glucosamine => UDP-3-O-(3-hydroxytetradecanoyl)-N-acetylglucosamine. (3R)-3-Hydroxytetradecanoyl-[acyl-carrier protein] + UDP-N-acetyl-alpha-D-glucosamine <=> Acyl-carrier protein + UDP-3-O-(3-hydroxytetradecanoyl)-N-acetylglucosamine (R04567, EC 2.3.1.129). Catalysed by UDP-N-acetylglucosamine acyltransferase: lpxA (ACMYLB_15985).
* Lipid A disaccharide => 2,3,2'3'-Tetrakis(3-hydroxytetradecanoyl)-D-glucosaminyl-1,6-beta-D-glucosamine 1,4'-bisphosphate. ATP + Lipid A disaccharide <=> ADP + 2,3,2'3'-Tetrakis(3-hydroxytetradecanoyl)-D-glucosaminyl-1,6-beta-D-glucosamine 1,4'-bisphosphate (R04657, EC 2.7.1.130). Catalysed by tetraacyldisaccharide 4'-kinase: lpxK (ACMYLB_14395).

This pathway is Lipopolysaccharide biosynthesis - Oleiharenicola sp. Vm1.
KEGG pathway olv00540
Class: Metabolism > Glycan biosynthesis and metabolism
